Organism: Candidatus Accumulibacter aalborgensis. Proteins placed by automatic annotation (unreviewed entries).

Sub-pathway: UDP-alpha-D-glucuronate from UDP-alpha-D-glucose
Step 1 of 1: UDP-glucose 6-dehydrogenase (EC 1.1.1.22). Genes: udg (ACCAA_440035, A0A1A8XUC0), ACCAA_580017 (A0A1A8XVA9)
  UDP-alpha-D-glucose + 2 NAD(+) + H2O = UDP-alpha-D-glucuronate + 2 NADH + 3 H(+) [RHEA:23596]

Pathway: UDP-alpha-D-glucuronate biosynthesis (nucleotide-sugar biosynthesis) in Candidatus Accumulibacter aalborgensis.
